Unassigned in Cutibacterium acnes PA 12 1 L1
Subsystem of AGORA2 Cutibacterium acnes PA 12 1 L1, a genome-scale metabolic model of Cutibacterium acnes PA 12 1 L1, version 2.01. It holds 5 reactions and 25 genes.

1. Propanoate:CoA ligase (AMP-forming) irreversible (r0318i)
   ATP + H+ + Propionate => Propinol adenylate + Diphosphate  (cytosol)
   Genes: Cutibacterium_acnes_PA_12_1_L1__.RAST.CDS.949 or Cutibacterium_acnes_PA_12_1_L1__.RAST.CDS.948 or Cutibacterium_acnes_PA_12_1_L1__.RAST.CDS.947

2. Propinol Adenylate:Coa Ligase (AMP-Forming) Ec:6.2.1.17 Ec:6.2.1.1 (r0220)
   Propinol adenylate + CoA <=> AMP + H+ + Propanoyl-CoA  (cytosol)
   Genes: Cutibacterium_acnes_PA_12_1_L1__.RAST.CDS.947 or Cutibacterium_acnes_PA_12_1_L1__.RAST.CDS.948 or Cutibacterium_acnes_PA_12_1_L1__.RAST.CDS.949

3. ATP:(R)-Glycerate 3-Phosphotransferase Ec:2.7.1.31 (r0339)
   ATP + D-glycerate => 3-Phospho-D-glycerate + ADP + H+  (cytosol)
   Genes: Cutibacterium_acnes_PA_12_1_L1__.RAST.CDS.896 or Cutibacterium_acnes_PA_12_1_L1__.RAST.CDS.905 or Cutibacterium_acnes_PA_12_1_L1__.RAST.CDS.1358 or Cutibacterium_acnes_PA_12_1_L1__.RAST.CDS.903 or Cutibacterium_acnes_PA_12_1_L1__.RAST.CDS.157 or Cutibacterium_acnes_PA_12_1_L1__.RAST.CDS.1278 or Cutibacterium_acnes_PA_12_1_L1__.RAST.CDS.970 or Cutibacterium_acnes_PA_12_1_L1__.RAST.CDS.49 or Cutibacterium_acnes_PA_12_1_L1__.RAST.CDS.2058 or Cutibacterium_acnes_PA_12_1_L1__.RAST.CDS.1322 or Cutibacterium_acnes_PA_12_1_L1__.RAST.CDS.466 or Cutibacterium_acnes_PA_12_1_L1__.RAST.CDS.893 or Cutibacterium_acnes_PA_12_1_L1__.RAST.CDS.268 or Cutibacterium_acnes_PA_12_1_L1__.RAST.CDS.2291 or Cutibacterium_acnes_PA_12_1_L1__.RAST.CDS.1140 or Cutibacterium_acnes_PA_12_1_L1__.RAST.CDS.2365 or Cutibacterium_acnes_PA_12_1_L1__.RAST.CDS.1131 or Cutibacterium_acnes_PA_12_1_L1__.RAST.CDS.2384 or Cutibacterium_acnes_PA_12_1_L1__.RAST.CDS.712 or Cutibacterium_acnes_PA_12_1_L1__.RAST.CDS.1744 or Cutibacterium_acnes_PA_12_1_L1__.RAST.CDS.1706

4. Isocitrate:NADP+ Oxidoreductase (Decarboxylating) Ec:1.1.1.42 (r0422)
   Isocitrate + NADP+ <=> oxalatosuccinate(3-) + H+ + NADPH  (cytosol)
   Genes: Cutibacterium_acnes_PA_12_1_L1__.RAST.CDS.1785

5. Oxalosuccinate:NADP+ Oxidoreductase (Decarboxylating) Ec:1.1.1.42 (r0082)
   oxalatosuccinate(3-) + H+ => 2-Oxoglutarate + CO2  (cytosol)
   Genes: Cutibacterium_acnes_PA_12_1_L1__.RAST.CDS.1785